One subsystem of Gut microbiome atlas model msp_1485, a genome-scale metabolic model of unclassified Christensenellaceae-Catabacteriaceae (metagenomic species pangenome msp_1485): 4 reactions.
The model file names no subsystems; reactions are grouped by the subsystem or pathway that their identifiers have in BiGG, VMH, KEGG or MetaCyc, so a group may be only a fragment of its pathway.

reaction | equation | compartment | EC | gene rule | PMID
Cortolone:NAD+ oxidoreductase | NADH + H+ + Urocortisone → NAD + Cortolone | cytosol | 1.1.1.53 | - | -
Cortol:NAD+ oxidoreductase | NADH + H+ + Urocortisol → NAD + Cortol | cytosol | 1.1.1.53 | - | -
3alpha,20alpha,21-Trihydroxy-5beta-pregnane-11-one:NAD+ | NADH + H+ + 5beta-Pregnane-3alpha,21-diol-11,20-dione → NAD + 3alpha,20alpha,21-Trihydroxy-5beta-pregnane-11-one | cytosol | 1.1.1.53 | - | -
Pregnanediol:NAD+ oxidoreductase | NADH + H+ + 3alpha-Hydroxy-5beta-pregnane-20-one → NAD + Diol | cytosol | 1.1.1.53 | - | -

Subsystem: Steroid hormone biosynthesis